Gut microbiome atlas model msp_0746: Reactions with no subsystem (part 1 of 3)
Organism: unclassified Prevotella (metagenomic species pangenome msp_0746)
547 reactions.

- Cyclobutadipyrimidine <=> 2 H+ + 2 Pyrimidine 5'-deoxynucleotide in the cytosol. Cyclobutadipyrimidine (in DNA) pyrimidine-lyase (EC 4.1.99.3), no gene assigned.
- Phosphate + PPi => H2O + Triphosphate in the cytosol. Triphosphate phosphohydrolase (EC 3.6.1.25, 3.6.1.1), no gene assigned.
- ADP + H+ + Triphosphate => ATP + PPi in the cytosol. ATP:polyphosphate phosphotransferase (EC 2.7.4.1), no gene assigned.
- AMP + H+ + Triphosphate <=> ADP + PPi in the cytosol. adenylate kinase (Inorganic triphosphate) (EC 2.7.4.3), no gene assigned.
- H2O + Adenosine 3-5-bisphosphate => Phosphate + AMP + H+ in the cytosol. Adenosine 3',5'-bisphosphate 3'(2')-phosphohydrolase (EC 3.1.3.7), no gene assigned.
- H2O + Acetamide => NH3 + Acetate in the cytosol. Acetamide amidohydrolase (EC 3.5.1.4), no gene assigned.
- Acetyl-CoA + Citrate <=> Acetate + (3S)-Citryl-CoA in the cytosol. Acetyl-CoA:citrate CoA-transferase (EC 2.8.3.10), no gene assigned.
- ATP + Acetate + H+ + Citrate (pro-3S)-lyase (thiol form) <=> PPi + AMP + Citrate (pro-3S)-lyase (acetyl form) in the cytosol. Acetate:citrate-(pro-3S)-lyase(thiol-form) ligase (AMP-forming) (EC 6.2.1.22), no gene assigned.
- CoA + 2-Amino-acetoacetate => Acetyl-CoA + Glycine in the cytosol. Acetyl-CoA:glycine C-acetyltransferase (EC 2.3.1.29), no gene assigned.
- Acetyl-CoA + Maltose => CoA + Acetyl-maltose in the cytosol. Acetyl-CoA:maltose O-acetyltransferase (EC 2.3.1.79), no gene assigned.
- Acetyl-CoA + Chloramphenicol => CoA + Chloramphenicol 3-acetate in the cytosol. Acetyl-CoA:chloramphenicol O3-acetyltransferase (EC 2.3.1.28), no gene assigned.
- 14 NADPH + Acetyl-CoA + 20 H+ + 7 Malonyl-CoA => 6 H2O + 14 NADP + 8 CoA + 7 CO2 + Palmitate in the cytosol. KAS8 (EC 2.3.1.41), no gene assigned.
- 12 NADPH + Acetyl-CoA + 17 H+ + 6 Malonyl-CoA => 5 H2O + 12 NADP + 7 CoA + 6 CO2 + Myristic acid in the cytosol. b-ketoacyl synthetase (n-C14:0) (EC 2.3.1.41), no gene assigned.
- Acetyl-CoA + beta-D-Galactoside => CoA + 6-Acetyl-beta-D-galactoside in the cytosol. Acyl-CoA:beta-D-galactoside 6-acetyltransferase (EC 2.3.1.18), no gene assigned.
- Acetyl-CoA + 2-Deoxystreptamine antibiotic => CoA + N3'-Acetyl-2-deoxystreptamine antibiotic in the cytosol. Acetyl-CoA:2-deoxystreptamine-antibiotic N3'-acetyltransferase (EC 2.3.1.81), no gene assigned.
- Acetyl-CoA + D-Glucose => CoA + 6-Acetyl-D-glucose in the cytosol. D-glucose O-acetyltransferase (EC 2.3.1.79), no gene assigned.
- Acetyl-CoA + Spermidine => CoA + H+ + N8-Acetylspermidine in the cytosol. Spermidine acetyltransferase (N8) (EC 2.3.1.57), no gene assigned.
- 2 Acetyl-CoA + Spermine => 2 CoA + 2 H+ + N1,N12-Diacetylspermine in the cytosol. Spermidine acetyltransferase (spermine) (EC 2.3.1.57), no gene assigned.
- 16 NADPH + Acetyl-CoA + 23 H+ + 8 Malonyl-CoA => 7 H2O + 16 NADP + 9 CoA + 8 CO2 + ocdca in the cytosol. b-ketoacyl synthetase (n-C18:0) (EC 2.3.1.41), no gene assigned.
- ATP + CoA + H+ + ocdca => PPi + AMP + strcoa in the cytosol. fatty-acid-CoA ligase (octadecanoate transport via vectoral Co-A coupling) (EC 6.2.1.3), no gene assigned.
- Glycerol-3-phosphate + 0.1 Palmitoyl-CoA + 0.03 strcoa + 0.03 Myristoyl-CoA + 0.07 fa11coa + 0.17 fa12coa + 0.01 fa1coa + 0.2 fa3coa + 0.34 fa4coa + 0.05 fa6coa <=> CoA + 0.01 1ag3p_BS in the cytosol. G3POA_BS (EC 2.3.1.15), no gene assigned.
- Glycerol-3-phosphate + 0.1 Palmitoyl-CoA + 0.03 strcoa + 0.03 Myristoyl-CoA + 0.07 Iso-C17:0 CoA + 0.17 Anteiso-C17:0 CoA + 0.01 Iso-C14:0 CoA + 0.2 Iso-C15:0 CoA + 0.34 Anteiso-C15:0 CoA + 0.05 Iso-C16:0 CoA <=> CoA + 0.01 1ag3p_BS in the cytosol. glycerol-3-phosphate O-acyltransferase (EC 2.3.1.15), no gene assigned.
- strcoa + 1-octadecanoyl-sn-glycerol 3-phosphate => CoA + 1,2-dioctadecanoyl-sn-glycerol 3-phosphate in the cytosol. stearoyl-1-acylglycerol-3-phosphate O-acyltransferase (EC 2.3.1.51), no gene assigned.
- CTP + 1,2-dioctadecanoyl-sn-glycerol 3-phosphate <=> PPi + CDP-1,2-dioctadecanoylglycerol in the cytosol. CDP-diacylglycerol synthetase (n-C18:0) (EC 2.7.7.41), no gene assigned.
- Glycerol-3-phosphate + CDP-1,2-dioctadecanoylglycerol <=> CMP + Phosphatidylglycerophosphate dioctadecanoyl in the cytosol. Phosphatidylglycerol synthase (n-C18:0) (EC 2.7.8.5), no gene assigned.
- H2O + Phosphatidylglycerophosphate dioctadecanoyl => Phosphate + H+ + Phosphatidylglycerol dioctadecanoyl in the cytosol. phosphatidylglycerol phosphate phosphatase (n-C18:0) (EC 3.1.3.27), no gene assigned.
- L-Serine + CDP-1,2-dioctadecanoylglycerol => CMP + H+ + phosphatidylserine dioctadecanoyl in the cytosol. Phosphatidylserine syntase (n-C18:0) (EC 2.7.8.8), no gene assigned.
- 2 H+ + phosphatidylserine dioctadecanoyl <=> CO2 + phosphatidylethanolamine dioctadecanoyl in the cytosol. Phosphatidylserine decarboxylase (n-C18:0) (EC 4.1.1.65), no gene assigned.
- 15 NADPH + Acetyl-CoA + 22 H+ + 8 Malonyl-CoA => 7 H2O + 15 NADP + 9 CoA + 8 CO2 + octadecenoate in the cytosol. b-ketoacyl synthetase (n-C18:1) (EC 2.3.1.41), no gene assigned.
- ATP + CoA + H+ + octadecenoate => PPi + AMP + Octadecenoyl-CoA in the cytosol. fatty-acid-CoA ligase (octadecenoate transport via vectoral Co-A coupling) (EC 6.2.1.3), no gene assigned.
- 13 NADPH + Acetyl-CoA + 19 H+ + 7 Malonyl-CoA => 6 H2O + 13 NADP + 8 CoA + 7 CO2 + hexadecenoate in the cytosol. b-ketoacyl synthetase (n-C16:1) (EC 2.3.1.41), no gene assigned.
- ATP + CoA + H+ + hexadecenoate => PPi + AMP + Hexadecenoyl-CoA in the cytosol. fatty-acid-CoA ligase (hexadecenoate transport via vectoral Co-A coupling) (EC 6.2.1.3), no gene assigned.
- Acetyl-CoA + Histone-L-lysine => CoA + Acetylhistone in the cytosol. Acetyl-CoA:histone acetyltransferase (EC 2.3.1.48), no gene assigned.
- Acetyl-CoA + Phosphinothricin <=> CoA + N-Acetylphinothricin in the cytosol. acetyl-CoA:phosphinothricin N-acetyltransferase (EC 2.3.1.183), no gene assigned.
- 54.613 H2O + 59.98 ATP + 0.001787 NAD + 4.5e-05 NADH + 0.000335 NADPH + 0.000112 NADP + 0.000168 CoA + 0.01128 NH3 + 0.000223 FAD + 0.000223 Pyridoxal phosphate + 0.000223 S-Adenosyl-L-methionine + 0.000279 Acetyl-CoA + 0.2557 L-Glutamate + 0.000223 Heme + 0.003008 Mn2+ + 0.5953 Glycine + 0.003008 Zn2+ + 0.4991 L-Alanine + 0.2091 GTP + 0.3334 L-Lysine + 0.2342 L-Aspartate + 0.000223 GSH + 0.00376 Sulfate + 0.2874 L-Arginine + 0.1298 CTP + 0.2557 L-Glutamine + 0.2097 L-Serine + 0.000223 TPP + 0.003008 Cu2+ + 0.1493 L-Methionine + 0.1401 UTP + 0.004512 Ca2+ + 0.05523 L-Tryptophan + 0.18 L-Phenylalanine + 0.134 L-Tyrosine + 3.1e-05 Malonyl-CoA + 9.8e-05 Succinyl-CoA + 0.08899 L-Cysteine + 0.000223 Tetrahydrofolate + 0.004512 Cl- + 0.4378 L-Leucine + 0.02481 dATP + 0.03327 Putrescine + 0.0921 L-Histidine + 0.000223 5-10-Methylenetetrahydrofolate + 0.2148 L-Proline + 0.2342 L-Asparagine + 0.003008 Co2+ + 0.4119 L-Valine + 0.2465 L-Threonine + 0.000223 10-Formyltetrahydrofolate + 0.000223 Chorismate + 0.000223 Riboflavin + 0.02561 dGTP + 0.007519 Mg + 0.006744 Spermidine + 0.2823 L-Isoleucine + 0.000223 5-Methyltetrahydrofolate + 0.02561 dCTP + 0.02481 TTP + 0.000223 Siroheme + 5.5e-05 Bactoprenyl diphosphate + 0.006767 Fe2+ + 0.006767 fe3 + 0.001345 two linked disacharide tripeptide murein units (uncrosslinked, middle of chain) + 0.000605 two disacharide linked murein units, tripeptide crosslinked tetrapeptide (A2pm->D-ala) (middle of chain) + 0.005381 two linked disacharide tetrapeptide murein units (uncrosslinked, middle of chain) + 0.005448 two disacharide linked murein units, tetrapeptide corsslinked tetrapeptide (A2pm->D-ala) (middle of chain) + 0.000673 three disacharide linked murein units (tetrapeptide crosslinked tetrapeptide (A2pm->D-ala) & tetrapeptide corsslinked tetrapeptide (A2pm->D-ala)) (middle of chain) => 59.81 ADP + 58.8062 Phosphate + 0.7498 PPi + 59.81 H+ + Biomass in the cytosol. Biomass_Bacteria, no gene assigned.
- H2O + Glycodeoxycholate <=> Glycine + Deoxycholate in the cytosol. Glycodeoxycholate amidohydrolase (EC 3.5.1.24), no gene assigned.
- Glycine + H+ + Lipoamide <=> CO2 + S-aminomethyldihydrolipoamide in the cytosol. glycine-cleavage complex (lipoamide), mitochondrial (EC 1.4.4.2), no gene assigned.
- Tetrahydrofolate + S-aminomethyldihydrolipoamide <=> NH3 + 5-10-Methylenetetrahydrofolate + Dihydrolipoamide in the cytosol. glycine-cleavage system (lipoamide) irreversible, mitochondrial (EC 2.1.2.10), no gene assigned.
- 5-10-Methylenetetrahydrofolate + FADH2 <=> FAD + 5-Methyltetrahydrofolate in the cytosol. 5-Methyltetrahyfrofolate:(acceptor) oxidoreductase (EC 1.5.1.20, 1.7.99.5), no gene assigned.
- 5-10-Methylenetetrahydrofolate + dUMP + FMNH2 <=> FMN + Tetrahydrofolate + dTMP in the cytosol. TMDSf (EC 2.1.1.45), no gene assigned.
- CoA + Pyruvate + FMN + H+ => CO2 + Acetyl-CoA + FMNH2 in the cytosol. PDH2 (EC 1.2.7.1), no gene assigned.
- NAD + Tetrahydrofolate => NADH + 3 H+ + Folate in the cytosol. 5,6,7,8-Tetrahydrofolate:NAD+ oxidoreductase (EC 1.5.1.3), no gene assigned.
- NADP + Tetrahydrofolate => NADPH + 3 H+ + Folate in the cytosol. 5,6,7,8-Tetrahydrofolate:NADP+ oxidoreductase (EC 1.5.1.3), no gene assigned.
- NAD + Dihydrolipoamide <=> NADH + H+ + Lipoamide in the cytosol. Dihydrolipoamide:NAD+ oxidoreductase (EC 1.8.1.4), no gene assigned.
- Glycine + H+ + L-Cysteine + D-Xylulose5-phosphate + O-Acetyl-L-homoserine => 3 H2O + CO2 + NH3 + Pyruvate + Acetate + GABA + 4-Methyl-5--2-phosphoethyl-thiazole in the cytosol. thiazole phosphate synthesis (xylulose 5-phosphate), yeast-specific, no gene assigned.
- H2O + Cystathionine <=> NH3 + Pyruvate + Homocysteine in the cytosol. Cystathionine L-homocysteine-lyase (deaminating) (EC 4.4.1.8), no gene assigned.
- TPP + ALCTT <=> Pyruvate + 2-Hydroxyethyl-ThPP in the cytosol. 2-Acetolactate pyruvate-lyase (carboxylating) (EC 2.2.1.6), no gene assigned.
- CoA + Pyruvate + Oxidizedferredoxin => CO2 + Acetyl-CoA + H+ + Reducedferredoxin in the cytosol. rxn05938 (EC 1.2.7.1), no gene assigned.
- 2 L-Glutamate + Oxidizedferredoxin <=> 2-Oxoglutarate + L-Glutamine + 2 H+ + Reducedferredoxin in the cytosol. L-Glutamate:ferredoxin oxidoreductase (transaminating) (EC 1.4.7.1), no gene assigned.
- 2-Oxoglutarate + 4-Hydroxy-L-glutamate <=> L-Glutamate + 4-Hydroxy-2-oxoglutarate in the cytosol. 4-Hydroxy-L-glutamate:2-oxoglutarate aminotransferase (EC 2.6.1.23, 2.6.1.1), no gene assigned.
- ATP + L-Glutamate + 10-Formyltetrahydrofolate => ADP + Phosphate + H+ + 10-Formyl-THF-L-glutamate in the cytosol. 10-Formyltetrahydrofolate:L-glutamate ligase (ADP-forming) (EC 6.3.2.12, 6.3.2.17), no gene assigned.
- ATP + L-Glutamate + 10-Formyl-THF-L-glutamate => ADP + Phosphate + H+ + 10-Formyl-THF-polyglutamate in the cytosol. 10-Formyltetrahydrofolyl L-glutamate:L-glutamate gamma-ligase (EC 6.3.2.17), no gene assigned.
- L-Glutamate + Aromatic oxo acid => 2-Oxoglutarate + 3 H+ + Aromatic amino acid in the cytosol. Aromatic-amino-acid:2-oxoglutarate aminotransferase (EC 2.6.1.57), no gene assigned.
- NADPH + CO2 + 2-Oxoglutarate => NADP + 2 H+ + Oxalosuccinate in the cytosol. Oxalosuccinate:NADP+ oxidoreductase (decarboxylating) (EC 1.1.1.42), no gene assigned.
- CO2 + H+ + Succinyl-CoA + Reducedferredoxin <=> CoA + 2-Oxoglutarate + Oxidizedferredoxin in the cytosol. 2-oxoglutarate synthase (rev) (EC 1.2.7.3), no gene assigned.
- NADH + 2-Oxoglutarate + H+ => NAD + 2-Hydroxyglutarate in the cytosol. rxn11732 (EC 1.1.1.95), no gene assigned.
- 2 Oxidizedferredoxin + H2 => 2 H+ + 2 Reducedferredoxin in the cytosol. Reduced ferredoxin:H+ oxidoreductase (EC 1.12.7.2), no gene assigned.
- NADP + H+ + Reducedferredoxin <=> NADPH + Oxidizedferredoxin in the cytosol. Ferredoxin:NADP+ oxidoreductase (EC 1.18.1.2), no gene assigned.
- CoA + 2-Oxobutyrate + Oxidizedferredoxin <=> CO2 + H+ + Propionyl-CoA + Reducedferredoxin in the cytosol. 2-oxobutanoate:ferredoxin 2-oxidoreductase (CoA-propionylating) (EC 1.2.7.1, 1.2.7.2), no gene assigned.
- Pyruvate + H+ + Protein N-pros-phosphohistidine => Phosphoenolpyruvate + Protein histidine in the cytosol. Phosphoenolpyruvate:protein-L-histidine N-pros-phosphotransferase (EC 2.7.3.9), no gene assigned.
- Phosphoenolpyruvate + CDP => Pyruvate + CTP in the cytosol. CTP:pyruvate O2-phosphotransferase (EC 2.7.1.40), no gene assigned.
- Pyruvate + dCTP <=> Phosphoenolpyruvate + dCDP in the cytosol. rxn90004 (EC 2.7.1.40), no gene assigned.
- UDP + Phosphoenolpyruvate => Pyruvate + UTP in the cytosol. UTP:pyruvate O2-phosphotransferase (EC 2.7.1.40), no gene assigned.
- Pyruvate + TTP <=> Phosphoenolpyruvate + dTDP in the cytosol. rxn90005 (EC 2.7.1.40), no gene assigned.
- Phosphoenolpyruvate + IDP => Pyruvate + ITP in the cytosol. ITP:pyruvate O2-phosphotransferase (EC 2.7.1.40), no gene assigned.
- ITP + D-fructose-6-phosphate => IDP + D-fructose-1,6-bisphosphate in the cytosol. ITP:D-fructose-6-phosphate 1-phosphotransferase (EC 2.7.1.11), no gene assigned.
- AMP + ITP <=> ADP + IDP in the cytosol. adentylate kinase (ITP) (EC 2.7.4.3), no gene assigned.
- ITP + Sedoheptulose7-phosphate => IDP + Sedoheptulose 1,7-bisphosphate in the cytosol. ITP:Sedoheptulose 7-phosphate 1-phosphotransferase (EC 2.7.1.11), no gene assigned.
- UTP + D-fructose-6-phosphate => UDP + D-fructose-1,6-bisphosphate in the cytosol. UTP:D-fructose-6-phosphate 1-phosphotransferase (EC 2.7.1.11), no gene assigned.
- UTP + Sedoheptulose7-phosphate => UDP + Sedoheptulose 1,7-bisphosphate in the cytosol. UTP:Sedoheptulose 7-phosphate 1-phosphotransferase (EC 2.7.1.11), no gene assigned.
- UTP + N-Acetyl-D-glucosamine1-phosphate <=> PPi + UDP-N-acetyl-D-galactosamine in the cytosol. UDP-N-acetylglucosamine diphosphorylase (EC 2.7.7.23), no gene assigned.
- UDP-N-acetyl-D-galactosamine + D-Glucuronyl-N-acetyl-1,3-beta-D-galactosaminylproteoglycan <=> UDP + N-Acetyl-beta-D-galactosaminyl-1,4-beta-D-glucuronyl-N-acetyl-1,3- beta-D-galactosaminylproteoglycan in the cytosol. UDP-N-acetyl-D-galactosamine:D-glucuronyl-N-acetyl-1,3-beta-D- (EC 2.4.1.175), no gene assigned.
- H2O + UDP-N-acetyl-D-galactosamine => UMP + N-Acetyl-D-galactosamine 1-phosphate in the cytosol. UDP-N-acetyl-D-galactosamine pyrophosphohydrolase (periplasm) (EC 3.6.1.45), no gene assigned.
- Undecaprenylphosphate + UDP-N-acetylmuramoyl-L-alanyl-D-glutamyl-L-lysyl-D-alanyl-D-alanine <=> UMP + N-acetylmuramoyl-L-alanyl-D-glutamyl-L-lysyl-D-alanyl-D-alanine-diphosphoundecaprenol in the cytosol. UDPMurAc(oyl-L-Ala-D-gamma-Glu-L-Lys-D-Ala-D-Ala):undecaprenyl- (EC 2.7.8.13), no gene assigned.
- UDP-N-acetylglucosamine + N-acetylmuramoyl-L-alanyl-D-glutamyl-L-lysyl-D-alanyl-D-alanine-diphosphoundecaprenol <=> UDP + Undecaprenyl-diphospho-N-acetylmuramoyl-(N-acetylglucosamine)-L-alanyl-D-glutamyl-L-lysyl-D-alanyl-D-alanine in the cytosol. UDP-N-acetylglucosamine-N-acetylmuramyl-(pentapeptide)pyrophosphoryl-undecaprenol N-acetylglucosamine transferase (EC 2.4.1.227), no gene assigned.
- ATP + NH3 + Undecaprenyl-diphospho-N-acetylmuramoyl-(N-acetylglucosamine)-L-alanyl-D-glutamyl-L-lysyl-D-alanyl-D-alanine => ADP + Phosphate + H+ + Undecaprenyl-diphospho-N-acetylmuramoyl-(N-acetylglucosamine)-L-alanyl-D-glutaminyl-L-lysyl-D-alanyl-D-alanine in the cytosol. Undecaprenyl-diphospho-N-acetylmuramoyl-(N-acetylglucosamine)- (EC 6.3.1.2), no gene assigned.
- Undecaprenyl-diphospho-N-acetylmuramoyl-(N-acetylglucosamine)-L-alanyl-D-glutaminyl-L-lysyl-D-alanyl-D-alanine + 5 Glycyl-tRNA(Gly) => 5 H+ + Undecaprenyl-diphospho-N-acetylmuramoyl-(N-acetylglucosamine)-L- alanyl-D-glutaminyl-L-lysyl-(glycyl)5-D-alanyl-D-alanine + 5 tRNA(Gly) in the cytosol. L-Alanyl-tRNA:UDP-N-acetylmuramoyl-L-alanyl-D-glutamyl-L-lysyl-D- (EC 2.3.2.10), no gene assigned.
- 4 H+ + Undecaprenyl-diphospho-N-acetylmuramoyl-(N-acetylglucosamine)-L- alanyl-D-isoglutaminyl-L-lysyl-(glycyl)5-D-alanyl-D-alanine + 5 tRNA(Gly) => Undecaprenyl-diphospho-N-acetylmuramoyl-(N-acetylglucosamine)-L-alanyl-D-isoglutaminyl-L-lysyl-D-alanyl-D-alanine + 5 Glycyl-tRNA(Gly) in the cytosol. L-Alanyl-tRNA:UDP-N-acetylmuramoyl-L-alanyl-D-glutamyl-L-lysyl-D- (EC 2.3.2.10), no gene assigned.
- Undecaprenyl-diphospho-N-acetylmuramoyl-(N-acetylglucosamine)-L-alanyl-D-glutaminyl-meso-2,6-diaminopimeloyl-D-alanyl-D-alanine + 5 Glycyl-tRNA(Gly) => 5 H+ + Undecaprenyl-diphospho-N-acetylmuramoyl-(N-acetylglucosamine)-L- alanyl-D-glutaminyl-meso-2,6-diaminopimeloyl-(glycyl)5-D-alanyl-D- alanine + 5 tRNA(Gly) in the cytosol. L-Alanyl-tRNA:UDP-N-acetylmuramoyl-L-alanyl-D-glutamyl-L-lysyl-D- (EC 2.3.2.10), no gene assigned.
- H2O + N-Acetyl-D-galactosamine 1-phosphate => Phosphate + H+ + N-Acetyl-D-chondrosamine in the cytosol. N-acetyl-D-galactosamine 1-phosphatase (periplasm) (EC 3.1.3.10), no gene assigned.
- CTP + D-fructose-6-phosphate => CDP + D-fructose-1,6-bisphosphate in the cytosol. CTP:D-fructose-6-phosphate 1-phosphotransferase (EC 2.7.1.11), no gene assigned.
- CTP + Sedoheptulose7-phosphate => CDP + Sedoheptulose 1,7-bisphosphate in the cytosol. CTP:Sedoheptulose 7-phosphate 1-phosphotransferase (EC 2.7.1.11), no gene assigned.
- CTP + N-Acylneuraminate => PPi + CMP-N-acylneuraminate in the cytosol. CTP:N-acylneuraminate cytidylyltransferase (EC 2.7.7.43), no gene assigned.
- CTP + 1,2-didodecanoyl-sn-glycerol 3-phosphate <=> PPi + CDP-1,2-didodecanoylglycerol in the cytosol. CDP-diacylglycerol synthetase (n-C12:0) (EC 2.7.7.41), no gene assigned.
- Glycerol-3-phosphate + CDP-1,2-didodecanoylglycerol <=> CMP + Phosphatidylglycerophosphate didodecanoyl in the cytosol. Phosphatidylglycerol synthase (n-C12:0) (EC 2.7.8.5), no gene assigned.
- H2O + Phosphatidylglycerophosphate didodecanoyl => Phosphate + H+ + Phosphatidylglycerol didodecanoyl in the cytosol. phosphatidylglycerol phosphate phosphatase (n-C14:0) (EC 3.1.3.27), no gene assigned.
- L-Serine + CDP-1,2-didodecanoylglycerol => CMP + H+ + phosphatidylserine didodecanoyl in the cytosol. Phosphatidylserine syntase (n-C12:0) (EC 2.7.8.8), no gene assigned.
- 2 H+ + phosphatidylserine didodecanoyl <=> CO2 + phosphatidylethanolamine didodecanoyl in the cytosol. Phosphatidylserine decarboxylase (n-C12:0) (EC 4.1.1.65), no gene assigned.
- CTP + 1,2-ditetradecanoyl-sn-glycerol 3-phosphate <=> PPi + CDP-1,2-ditetradecanoylglycerol in the cytosol. CDP-diacylglycerol synthetase (n-C14:0) (EC 2.7.7.41), no gene assigned.
- Glycerol-3-phosphate + CDP-1,2-ditetradecanoylglycerol <=> CMP + Phosphatidylglycerophosphate ditetradecanoyl in the cytosol. Phosphatidylglycerol synthase (n-C14:0) (EC 2.7.8.5), no gene assigned.
- H2O + Phosphatidylglycerophosphate ditetradecanoyl => Phosphate + H+ + Phosphatidylglycerol ditetradecanoyl in the cytosol. phosphatidylglycerol phosphate phosphatase (n-C14:0) (EC 3.1.3.27), no gene assigned.
- L-Serine + CDP-1,2-ditetradecanoylglycerol => CMP + H+ + phosphatidylserine ditetradecanoyl in the cytosol. Phosphatidylserine syntase (n-C14:0) (EC 2.7.8.8), no gene assigned.
- 2 H+ + phosphatidylserine ditetradecanoyl <=> CO2 + phosphatidylethanolamine ditetradecanoyl in the cytosol. Phosphatidylserine decarboxylase (n-C14:0) (EC 4.1.1.65), no gene assigned.
- CTP + 1,2-ditetradec-7-enoyl-sn-glycerol 3-phosphate <=> PPi + CDP-1,2-ditetradec-7-enoylglycerol in the cytosol. CDP-diacylglycerol synthetase (n-C14:1) (EC 2.7.7.41), no gene assigned.
- Glycerol-3-phosphate + CDP-1,2-ditetradec-7-enoylglycerol <=> CMP + Phosphatidylglycerophosphate ditetradec-7-enoyl in the cytosol. Phosphatidylglycerol synthase (n-C14:1) (EC 2.7.8.5), no gene assigned.
- H2O + Phosphatidylglycerophosphate ditetradec-7-enoyl => Phosphate + H+ + Phosphatidylglycerol ditetradec-7-enoyl in the cytosol. phosphatidylglycerol phosphate phosphatase (n-C14:1) (EC 3.1.3.27), no gene assigned.
- L-Serine + CDP-1,2-ditetradec-7-enoylglycerol => CMP + H+ + phosphatidylserine ditetradec-7-enoyl in the cytosol. Phosphatidylserine syntase (n-C14:1) (EC 2.7.8.8), no gene assigned.
- 2 H+ + phosphatidylserine ditetradec-7-enoyl <=> CO2 + phosphatidylethanolamine ditetradec-7-enoyl in the cytosol. Phosphatidylserine decarboxylase (n-C14:1) (EC 4.1.1.65), no gene assigned.
- CTP + 1,2-dihexadecanoyl-sn-glycerol 3-phosphate <=> PPi + CDP-1,2-dihexadecanoylglycerol in the cytosol. CDP-diacylglycerol synthetase (n-C16:0) (EC 2.7.7.41), no gene assigned.
- Glycerol-3-phosphate + CDP-1,2-dihexadecanoylglycerol => CMP + Phosphatidylglycerophosphate dihexadecanoyl in the cytosol. Phosphatidylglycerol synthase (n-C16:0) (EC 2.7.8.5), no gene assigned.
- H2O + Phosphatidylglycerophosphate dihexadecanoyl => Phosphate + H+ + Phosphatidylglycerol dihexadecanoyl in the cytosol. phosphatidylglycerol phosphate phosphatase (n-C16:0) (EC 3.1.3.27), no gene assigned.
- L-Serine + CDP-1,2-dihexadecanoylglycerol => CMP + H+ + phosphatidylserine dihexadecanoyl in the cytosol. Phosphatidylserine syntase (n-C16:0) (EC 2.7.8.8), no gene assigned.
- 2 H+ + phosphatidylserine dihexadecanoyl <=> CO2 + phosphatidylethanolamine dihexadecanoyl in the cytosol. Phosphatidylserine decarboxylase (n-C16:0) (EC 4.1.1.65), no gene assigned.
- CTP + 1,2-dihexadec-9-enoyl-sn-glycerol 3-phosphate <=> PPi + CDP-1,2-dihexadec-9-enoylglycerol in the cytosol. CDP-diacylglycerol synthetase (n-C16:1) (EC 2.7.7.41), no gene assigned.
- Glycerol-3-phosphate + CDP-1,2-dihexadec-9-enoylglycerol <=> CMP + Phosphatidylglycerophosphate dihexadec-9-enoyl in the cytosol. Phosphatidylglycerol synthase (n-C16:1) (EC 2.7.8.5), no gene assigned.
- H2O + Phosphatidylglycerophosphate dihexadec-9-enoyl => Phosphate + H+ + Phosphatidylglycerol dihexadec-9-enoyl in the cytosol. phosphatidylglycerol phosphate phosphatase (n-C16:1) (EC 3.1.3.27), no gene assigned.
- 2 S-Adenosyl-L-methionine + Phosphatidylglycerol dihexadec-9-enoyl => 2 S-Adenosyl-homocysteine + 2 H+ + cyclopropane phosphatidylglycerol dihexadec-9,10-cyclo-anoyl in the cytosol. cyclopropane fatty acid synthase (Phosphatidylglycerol, n-C16:0) (EC 2.1.1.79), no gene assigned.
- 2 S-Adenosyl-L-methionine + UroporphyrinogenIII <=> 2 S-Adenosyl-homocysteine + 4 H+ + Sirohydrochlorin in the cytosol. uroporphyrinogen methyltransferase (EC 2.1.1.107), no gene assigned.
- Fe2+ + Sirohydrochlorin <=> 2 H+ + Siroheme in the cytosol. sirohydrochlorin ferrochelatase, no gene assigned.
- L-Serine + CDP-1,2-dihexadec-9-enoylglycerol => CMP + H+ + phosphatidylserine dihexadec-9-enoyl in the cytosol. Phosphatidylserine syntase (n-C16:1) (EC 2.7.8.8), no gene assigned.
- 2 H+ + phosphatidylserine dihexadec-9-enoyl <=> CO2 + phosphatidylethanolamine dihexadec-9enoyl in the cytosol. Phosphatidylserine decarboxylase (n-C16:1) (EC 4.1.1.65), no gene assigned.
- 2 S-Adenosyl-L-methionine + phosphatidylethanolamine dihexadec-9enoyl => 2 S-Adenosyl-homocysteine + 3 H+ + cyclopropane phosphatidylethanolamine dihexadec-9,10-cyclo-anoyl in the cytosol. cyclopropane fatty acid synthase (Phosphatidylethanolamine, n-C16:0) (EC 2.1.1.79), no gene assigned.
- CTP + 1,2-dioctadec-11-enoyl-sn-glycerol 3-phosphate <=> PPi + CDP-1,2-dioctadec-11-enoylglycerol in the cytosol. CDP-diacylglycerol synthetase (n-C18:1) (EC 2.7.7.41), no gene assigned.
- Glycerol-3-phosphate + CDP-1,2-dioctadec-11-enoylglycerol <=> CMP + Phosphatidylglycerophosphate dioctadec-11-enoyl in the cytosol. Phosphatidylglycerol synthase (n-C18:1) (EC 2.7.8.5), no gene assigned.
- H2O + Phosphatidylglycerophosphate dioctadec-11-enoyl => Phosphate + H+ + Phosphatidylglycerol dioctadec-11-enoyl in the cytosol. phosphatidylglycerol phosphate phosphatase (n-C18:1) (EC 3.1.3.27), no gene assigned.
- 2 S-Adenosyl-L-methionine + Phosphatidylglycerol dioctadec-11-enoyl => 2 S-Adenosyl-homocysteine + 2 H+ + cyclopropane phosphatidylglycerol dioctadec-11,12-cyclo-anoyl in the cytosol. cyclopropane fatty acid synthase (Phosphatidylglycerol, n-C18:0) (EC 2.1.1.79), no gene assigned.
- L-Serine + CDP-1,2-dioctadec-11-enoylglycerol => CMP + H+ + phosphatidylserine dioctadec-11-enoyl in the cytosol. Phosphatidylserine syntase (n-C18:1) (EC 2.7.8.8), no gene assigned.
- 2 H+ + phosphatidylserine dioctadec-11-enoyl <=> CO2 + phosphatidylethanolamine dioctadec-11-enoyl in the cytosol. Phosphatidylserine decarboxylase (n-C18:1) (EC 4.1.1.65), no gene assigned.
- 2 S-Adenosyl-L-methionine + phosphatidylethanolamine dioctadec-11-enoyl => 2 S-Adenosyl-homocysteine + 3 H+ + cyclopropane phosphatidylethanolamine dioctadec-11,12-cyclo-anoyl in the cytosol. cyclopropane fatty acid synthase (Phosphatidylethanolamine, n-C18:0) (EC 2.1.1.79), no gene assigned.
- CTP + flavodoxin (reduced) <=> H2O + dCTP + flavodoxin (oxidized) in the cytosol. ribonucleoside-triphosphate reductase (CTP) (flavodoxin), no gene assigned.
- NADPH + H+ + flavodoxin (oxidized) <=> NADP + flavodoxin (reduced) in the cytosol. flavodoxin reductase (NADPH) (EC 1.18.1.2), no gene assigned.
- ATP + flavodoxin (reduced) <=> H2O + dATP + flavodoxin (oxidized) in the cytosol. ribonucleoside-triphosphate reductase (ATP) (flavodoxin), no gene assigned.
- H+ + dATP + 3-Phosphoglycerate <=> dADP + 1,3-Bisphospho-D-glycerate in the cytosol. rxn90003 (EC 2.7.2.3), no gene assigned.
- H+ + 3-Phosphoglycerate + dGTP <=> 1,3-Bisphospho-D-glycerate + dGDP in the cytosol. rxn90002 (EC 2.7.2.3), no gene assigned.
- CTP + Mevalonic acid => CDP + 5-phosphomevalonate in the cytosol. mevalonate kinase (ctp) (EC 2.7.1.36), no gene assigned.
- CTP + L-Cysteine + 4-phosphopantothenate => Phosphate + H+ + CDP + (R)-4'-Phosphopantothenoyl-L-cysteine in the cytosol. phosphopantothenate-cysteine ligase (EC 6.3.2.5), no gene assigned.
- CTP + 1,2-diisoheptadecanoyl-sn-glycerol 3-phosphate <=> PPi + CDP-1,2-diisoheptadecanoylglycerol in the cytosol. isoheptadecanoyl-phosphatidate cytidylyltransferase (EC 2.7.7.41), no gene assigned.
- L-Serine + CDP-1,2-diisoheptadecanoylglycerol => CMP + H+ + Diisoheptadecanoylphosphatidylserine in the cytosol. isoheptadecanoyl-CDPdiacylglycerol-serine O-phosphatidyltransferase (EC 2.7.8.8), no gene assigned.
- Glycerol-3-phosphate + CDP-1,2-diisoheptadecanoylglycerol => CMP + Diisoheptadecanoylphosphatidylglycerophosphate in the cytosol. isoheptadecanoyl-CDPdiacylglycerol:sn-glycerol-3-phosphate 3-phosphatidyltransferase (EC 2.7.8.5), no gene assigned.
- H2O + Diisoheptadecanoylphosphatidylglycerophosphate => Phosphate + H+ + Diisoheptadecanoylphosphatidylglycerol in the cytosol. isoheptadecanoyl-Phosphatidylglycerophosphate phosphohydrolase (EC 3.1.3.27), no gene assigned.
- CTP + 1,2-dianteisoheptadecanoyl-sn-glycerol 3-phosphate <=> PPi + CDP-1,2-dianteisoheptadecanoylglycerol in the cytosol. anteisoheptadecanoyl-phosphatidate cytidylyltransferase (EC 2.7.7.41), no gene assigned.
- L-Serine + CDP-1,2-dianteisoheptadecanoylglycerol => CMP + H+ + Dianteisoheptadecanoylphosphatidylserine in the cytosol. anteisoheptadecanoyl-CDPdiacylglycerol-serine O-phosphatidyltransferase (EC 2.7.8.8), no gene assigned.
- Glycerol-3-phosphate + CDP-1,2-dianteisoheptadecanoylglycerol => CMP + Dianteisoheptadecanoylphosphatidylglycerophosphate in the cytosol. anteisoheptadecanoyl-CDPdiacylglycerol:sn-glycerol-3-phosphate 3-phosphatidyltransferase (EC 2.7.8.5), no gene assigned.
- H2O + Dianteisoheptadecanoylphosphatidylglycerophosphate => Phosphate + H+ + Dianteisoheptadecanoylphosphatidylglycerol in the cytosol. anteisoheptadecanoyl-Phosphatidylglycerophosphate phosphohydrolase (EC 3.1.3.27), no gene assigned.
- CTP + 1,2-diisotetradecanoyl-sn-glycerol 3-phosphate <=> PPi + CDP-1,2-diisotetradecanoylglycerol in the cytosol. isotetradecanoyl-phosphatidate cytidylyltransferase (EC 2.7.7.41), no gene assigned.
- L-Serine + CDP-1,2-diisotetradecanoylglycerol => CMP + H+ + Diisotetradecanoylphosphatidylserine in the cytosol. isotetradecanoyl-CDPdiacylglycerol-serine O-phosphatidyltransferase (EC 2.7.8.8), no gene assigned.
- Glycerol-3-phosphate + CDP-1,2-diisotetradecanoylglycerol => CMP + Diisotetradecanoylphosphatidylglycerophosphate in the cytosol. isotetradecanoyl-CDPdiacylglycerol:sn-glycerol-3-phosphate 3-phosphatidyltransferase (EC 2.7.8.5), no gene assigned.
- H2O + Diisotetradecanoylphosphatidylglycerophosphate => Phosphate + H+ + Diisotetradecanoylphosphatidylglycerol in the cytosol. isotetradecanoyl-Phosphatidylglycerophosphate phosphohydrolase (EC 3.1.3.27), no gene assigned.
- CTP + 1,2-diisopentadecanoyl-sn-glycerol 3-phosphate <=> PPi + CDP-1,2-diisopentadecanoylglycerol in the cytosol. isopentadecanoyl-phosphatidate cytidylyltransferase (EC 2.7.7.41), no gene assigned.
- L-Serine + CDP-1,2-diisopentadecanoylglycerol => CMP + H+ + Diisopentadecanoylphosphatidylserine in the cytosol. isopentadecanoyl-CDPdiacylglycerol-serine O-phosphatidyltransferase (EC 2.7.8.8), no gene assigned.
- Glycerol-3-phosphate + CDP-1,2-diisopentadecanoylglycerol => CMP + Diisopentadecanoylphosphatidylglycerophosphate in the cytosol. isopentadecanoyl-CDPdiacylglycerol:sn-glycerol-3-phosphate 3-phosphatidyltransferase (EC 2.7.8.5), no gene assigned.
- H2O + Diisopentadecanoylphosphatidylglycerophosphate => Phosphate + H+ + Diisopentadecanoylphosphatidylglycerol in the cytosol. isopentadecanoyl-Phosphatidylglycerophosphate phosphohydrolase (EC 3.1.3.27), no gene assigned.
- CTP + 1,2-dianteisopentadecanoyl-sn-glycerol 3-phosphate <=> PPi + CDP-1,2-dianteisopentadecanoylglycerol in the cytosol. anteisopentadecanoyl-phosphatidate cytidylyltransferase (EC 2.7.7.41), no gene assigned.
- L-Serine + CDP-1,2-dianteisopentadecanoylglycerol => CMP + H+ + Dianteisopentadecanoylphosphatidylserine in the cytosol. anteisopentadecanoyl-CDPdiacylglycerol-serine O-phosphatidyltransferase (EC 2.7.8.8), no gene assigned.
- Glycerol-3-phosphate + CDP-1,2-dianteisopentadecanoylglycerol => CMP + Dianteisopentadecanoylphosphatidylglycerophosphate in the cytosol. anteisopentadecanoyl-CDPdiacylglycerol:sn-glycerol-3-phosphate 3-phosphatidyltransferase (EC 2.7.8.5), no gene assigned.
- H2O + Dianteisopentadecanoylphosphatidylglycerophosphate => Phosphate + H+ + Dianteisopentadecanoylphosphatidylglycerol in the cytosol. anteisopentadecanoyl-Phosphatidylglycerophosphate phosphohydrolase (EC 3.1.3.27), no gene assigned.
- CTP + 1,2-diisohexadecanoyl-sn-glycerol 3-phosphate <=> PPi + CDP-1,2-diisohexadecanoylglycerol in the cytosol. isohexadecanoyl-phosphatidate cytidylyltransferase (EC 2.7.7.41), no gene assigned.
- L-Serine + CDP-1,2-diisohexadecanoylglycerol => CMP + H+ + Diisohexadecanoylphosphatidylserine in the cytosol. isohexadecanoyl-CDPdiacylglycerol-serine O-phosphatidyltransferase (EC 2.7.8.8), no gene assigned.
- Glycerol-3-phosphate + CDP-1,2-diisohexadecanoylglycerol => CMP + Diisohexadecanoylphosphatidylglycerophosphate in the cytosol. isohexadecanoyl-CDPdiacylglycerol:sn-glycerol-3-phosphate 3-phosphatidyltransferase (EC 2.7.8.5), no gene assigned.
- H2O + Diisohexadecanoylphosphatidylglycerophosphate => Phosphate + H+ + Diisohexadecanoylphosphatidylglycerol in the cytosol. isohexadecanoyl-Phosphatidylglycerophosphate phosphohydrolase (EC 3.1.3.27), no gene assigned.
- 2-Oxobutyrate + 2-Hydroxyethyl-ThPP => TPP + 2-Aceto-2-hydroxybutanoate in the cytosol. (S)-2-Aceto-2-hydroxybutanoate pyruvate-lyase (carboxylating) (EC 2.2.1.6), no gene assigned.
- TPP + D-Xylulose5-phosphate <=> Glyceraldehyde3-phosphate + 2-(1,2-Dihydroxyethyl)-TPP in the cytosol. D-xylulose-5-phosphate:thiamin diphosphate (EC 2.2.1.1, 2.2.1.3), no gene assigned.
- TPP + Sedoheptulose7-phosphate <=> ribose-5-phosphate + 2-(1,2-Dihydroxyethyl)-TPP in the cytosol. D-Sedoheptulose-7-phosphate:thiamin diphosphate (EC 2.2.1.1), no gene assigned.
- 2 H2O + TPP => 2 Phosphate + 2 H+ + Thiamin in the cytosol. thiamin diphosphatase, extracellular (EC 3.1.3.2), no gene assigned.
- H2O + Taurodeoxycholate <=> Taurine + Deoxycholate in the cytosol. Taurodeoxycholate amidohydrolase (EC 3.5.1.24), no gene assigned.
- ATP + D-Fructose => ADP + D-fructose-6-phosphate in the cytosol. ATP:D-fructose 6-phosphotransferase (EC 2.7.1.1, 2.7.1.4), no gene assigned.
- PPi + D-fructose-6-phosphate => Phosphate + H+ + D-fructose-1,6-bisphosphate in the cytosol. Pyrophosphate:D-fructose-6-phosphate 1-phosphotransferase (EC 2.7.1.90), no gene assigned.
- D-glucose-6-phosphate <=> D-fructose-6-phosphate in the cytosol. D-Glucose-6-phosphate ketol-isomerase (EC 5.3.1.9), no gene assigned.
- D-mannose-6-phosphate <=> D-fructose-6-phosphate in the cytosol. D-Mannose-6-phosphate ketol-isomerase (EC 5.3.1.8), no gene assigned.
- NADP + trans-1,2-Dihydrobenzene-1,2-diol => NADPH + H+ + Catechol in the cytosol. trans-1,2-dihydrobenzene-1,2-diol:NADP+ oxidoreductase (EC 1.3.1.20), no gene assigned.
- Inositol 1-phosphate <=> D-glucose-6-phosphate in the cytosol. 1L-myo-Inositol-1-phosphate lyase (isomerizing) (EC 5.5.1.4), no gene assigned.
- H2O + Glycerophosphodiester => Alcohol + Glycerol-3-phosphate in the cytosol. Glycerophosphodiester glycerophosphohydrolase (EC 3.1.4.46), no gene assigned.
- H2O + Alcohol + R-S-S-R => 2 RSH + ROOH in the cytosol. thiol-containing-reductant:hydroperoxide oxidoreductase (EC 1.11.1.15), no gene assigned.
- 2 RSH + ROOH <=> H2O + ROH + R-S-S-R in the cytosol. thiol-containing-reductant:hydroperoxide oxidoreductase (EC 1.11.1.15), no gene assigned.
- Glycerol-3-phosphate + Dodecanoyl-ACP => ACP + 1-dodecanoyl-sn-glycerol 3-phosphate in the cytosol. glycerol-3-phosphate acyltransferase (C12:0) (EC 2.3.1.15), no gene assigned.
- Tetradecenoyl-ACP + 1-tetradec-7-enoyl-sn-glycerol 3-phosphate <=> ACP + 1,2-ditetradec-7-enoyl-sn-glycerol 3-phosphate in the cytosol. 1-tetradec-7-enoyl-sn-glycerol 3-phosphate O-acyltransferase (n-C14:1) (EC 2.3.1.51), no gene assigned.
- Octadecenoyl-ACP + 1-octadec-11-enoyl-sn-glycerol 3-phosphate <=> ACP + 1,2-dioctadec-11-enoyl-sn-glycerol 3-phosphate in the cytosol. 1-octadec-7-enoyl-sn-glycerol 3-phosphate O-acyltransferase (n-C18:1) (EC 2.3.1.51), no gene assigned.
- Glycerol-3-phosphate + Tetradecenoyl-ACP <=> ACP + 1-tetradec-7-enoyl-sn-glycerol 3-phosphate in the cytosol. glycerol-3-phosphate acyltransferase (C14:1) (EC 2.3.1.15), no gene assigned.
- Glycerol-3-phosphate + Octadecenoyl-ACP <=> ACP + 1-octadec-11-enoyl-sn-glycerol 3-phosphate in the cytosol. glycerol-3-phosphate acyltransferase (C18:1) (EC 2.3.1.15), no gene assigned.
- 6 NADPH + 9 H+ + 3 Malonyl-acyl-carrierprotein- + Iso-C7:0 ACP <=> 3 H2O + 6 NADP + 3 CO2 + 3 ACP + Iso-C13:0 ACP in the cytosol. b-ketoacyl synthetase (Iso-C13:0) (EC 2.3.1.41), no gene assigned.
- 8 NADPH + 12 H+ + 4 Malonyl-acyl-carrierprotein- + Iso-C6:0 ACP <=> 4 H2O + 8 NADP + 4 CO2 + 4 ACP + Iso-C14:0 ACP in the cytosol. b-ketoacyl synthetase (Iso-C14:0) (EC 2.3.1.41), no gene assigned.
- 8 NADPH + 12 H+ + 4 Malonyl-acyl-carrierprotein- + Iso-C7:0 ACP <=> 4 H2O + 8 NADP + 4 CO2 + 4 ACP + iso-C15:0 ACP in the cytosol. b-ketoacyl synthetase (Iso-C15:0) (EC 2.3.1.41), no gene assigned.